A KEGG organism pathway
Organism: Onychostoma macrolepis (Eukaryotes > Animals > Fishes > Cypriniformes)
Derived from the reference map by orthology, which does not show that the pathway is active here.

## Interactions and regulation (reference wiring, genes placed by orthology)
atm activates chek2 and tp53/131543330 [TP53] by phosphorylation.
chek2 activates tp53/131543330 [TP53] by phosphorylation.
tp53/131543330 [TP53] activates mdm2.
tp53/131543330 [TP53] induces expression of cdkn1a/cdkn1d, rprm3/rprmb/rprma, gadd45aa group (gadd45aa, gadd45bb, gadd45gb.1, gadd45ab, gadd45ga, gadd45ba), pidd1, hdr, 131536189 [BAX]/zgc:153993, pmaip1, tp53i3/ei24, 131530521 [SHISA5]/131531003 [SHISA5], perp, zmat3, siah1, igfbp3, serpine1, adgrb1a/131526424 [ADGRB1], cd82b/cd82a, thbs1a/thbs1b, ddb2, rrm2b/131527633 [RRM2], sesn3 group (sesn3, sesn1, sesn4, sesn2), ptena/ptenb, tsc2, steap3, mdm2, cop1, rchy1, ccng1/ccng2, ppm1da/ppm1db, tp73, siva1, aifm2 and znf385a.
cdkn1a/cdkn1d inhibits the complex of cdk4/cdk6/cdk21 + ccnd1 group (ccnd1, ccnd2a, ccnd2b, ccnd3) and the complex of cdk2 + ccne2/ccne1/131525516 [CCNE].
gadd45aa group inhibits the complex of cdk1 + ccnb1/ccnb2/131524382 [CCNB1].
hdr acts indirectly on casp22 group (casp22, casp20, casp8, casp10).
casp22 group activates casp3a/casp3b.
siva1 inhibits bcl2l1 and bcl2b/bcl2a.
bcl2b/bcl2a inhibits 131536189 [BAX]/zgc:153993.
bcl2l1 inhibits 131536189 [BAX]/zgc:153993.
siah1 acts indirectly on 131541801 [CYC].
131541801 [CYC] activates casp9.
casp9 activates casp3a/casp3b.
igfbp3 inhibits igf1.
atr activates chek1 and tp53/131543330 [TP53] by phosphorylation.
chek1 activates tp53/131543330 [TP53] by phosphorylation.
bida acts indirectly on 131541801 [CYC].
apaf1 activates casp9.
mdm4 activates mdm2.
mdm4 inhibits tp53/131543330 [TP53].
ppp1r13l inhibits tp53/131543330 [TP53].

## Genes
atm (131520335): serine-protein kinase ATM isoform X1 [K04728; EC 2.7.11.1]
sesn3 (131520898): sestrin-3 [K10141]
ppm1da (131520988): protein phosphatase, Mg2+/Mn2+ dependent, 1Da [K10147; EC 3.1.3.16]
bcl2b (131521209): apoptosis regulator Bcl-2 [K02161]
ccne2 (131521806): G1/S-specific cyclin-E2 isoform X1 [K06626]
adgrb1a (131522268): adhesion G protein-coupled receptor B1 isoform X1 [K04596]
cdk1 (131523039): cyclin-dependent kinase 1 [K02087; EC 2.7.11.22, 2.7.11.23]
tp53i3 (131523082): quinone oxidoreductase PIG3 isoform X1 [K10133; EC 1.6.5.5]
siva1 (131523180): apoptosis regulatory protein Siva [K22744]
ptena (131523186): phosphatase and tensin homolog A isoform X1 [K01110; EC 3.1.3.16, 3.1.3.48, 3.1.3.67]
thbs1a (131523347): thrombospondin-1 [K16857]
siah1 (131523993): E3 ubiquitin-protein ligase Siah1 isoform X1 [K04506; EC 2.3.2.27]
ppp1r13l (131524203): relA-associated inhibitor isoform X1 [K27356]
bida (131524311): BH3 interacting domain death agonist [K04726]
131524382: G2/mitotic-specific cyclin-B1-like isoform X1 [K05868]
gadd45aa (131524512): growth arrest and DNA-damage-inducible, alpha, a [K04402]
cd82b (131524729): CD82 molecule b [K06509]
ddb2 (131524820): DNA damage-binding protein 2 isoform X1 [K10140]
gadd45bb (131524878): growth arrest and DNA-damage-inducible, beta b [K04402]
sesn2 (131525323): sestrin-2 [K20394]
131525516: G1/S-specific cyclin-E2-like isoform X1 [K06626]
rrm2b (131525744): ribonucleoside-diphosphate reductase subunit M2 B [K10808; EC 1.17.4.1]
cdk6 (131526064): cyclin-dependent kinase 6 [K02091; EC 2.7.11.22]
131526424: LOW QUALITY PROTEIN: adhesion G protein-coupled receptor B1-like [K04596]
gorab (131526559): RAB6-interacting golgin [K19748]
thbs1b (131527248): thrombospondin-1 [K16857]
sesn1 (131527298): sestrin-1 isoform X1 [K10141]
131527633: ribonucleoside-diphosphate reductase subunit M2 [K10808; EC 1.17.4.1]
igfbp3 (131527755): insulin-like growth factor-binding protein 3 [K10138]
gadd45gb.1 (131528161): growth arrest and DNA-damage-inducible, gamma b, tandem duplicate 1 [K04402]
ccng2 (131528468): cyclin-G2 [K10146]
atr (131529355): serine/threonine-protein kinase ATR [K06640; EC 2.7.11.1]
chek1 (131529448): serine/threonine-protein kinase Chk1 [K02216; EC 2.7.11.1]
cdkn1a (131529620): cyclin-dependent kinase inhibitor 1 [K06625]
ccnd3 (131529954): G1/S-specific cyclin-D3 [K10152]
131530521: protein shisa-5 [K10135]
131531003: protein shisa-5 [K10135]
cop1 (131531547): E3 ubiquitin-protein ligase COP1 [K10143; EC 2.3.2.27]
bcl2l1 (131531774): bcl-2-like protein 1 [K04570]
znf385a (131531782): zinc finger protein 385A isoform X1 [K26543]
rprm3 (131531881): reprimo, TP53 dependent G2 arrest mediator homolog 3 [K10128]
casp9 (131532003): caspase-9 [K04399; EC 3.4.22.62]
bcl2a (131533091): apoptosis regulator Bcl-2a [K02161]
ccnd2a (131534119): G1/S-specific cyclin-D2a [K10151]
pidd1 (131534247): p53-induced death domain-containing protein 1 isoform X1 [K10130]
131536189: apoptosis regulator BAX [K02159]
cdk21 (131536309): cyclin-dependent kinase 6 [K02091; EC 2.7.11.22]
casp3a (131537993): caspase-3a [K02187; EC 3.4.22.56]
cdkn1d (131538564): cyclin-dependent kinase inhibitor 1D [K06625]
apaf1 (131539000): apoptotic protease-activating factor 1 isoform X1 [K02084]
ccnd2b (131539081): LOW QUALITY PROTEIN: G1/S-specific cyclin-D2b [K10151]
igf1 (131539332): insulin-like growth factor I [K05459]
mdm2 (131539470): E3 ubiquitin-protein ligase Mdm2 isoform X1 [K06643; EC 2.3.2.27]
ccnb1 (131540050): G2/mitotic-specific cyclin-B1 [K05868]
casp22 (131540531): caspase-22 isoform X1 [K04398; EC 3.4.22.61]
hdr (131540649): hematopoietic death receptor isoform X1 [K04722]
chek2 (131540908): serine/threonine-protein kinase Chk2 [K06641; EC 2.7.11.1]
tsc2 (131541038): tuberin isoform X1 [K07207]
rchy1 (131541085): RING finger and CHY zinc finger domain-containing protein 1 isoform X1 [K10144; EC 2.3.2.27]
tp53 (131541252): cellular tumor antigen p53 isoform X1 [K04451]
ppm1db (131541605): protein phosphatase, Mg2+/Mn2+ dependent, 1Db [K10147; EC 3.1.3.16]
131541801: cytochrome c [K08738]
gadd45ab (131542074): growth arrest and DNA-damage-inducible, alpha, b [K04402]
casp20 (131542287): caspase 20, apoptosis-related cysteine peptidase [K04398; EC 3.4.22.61]
rprmb (131542291): protein reprimo B [K10128]
casp8 (131542296): caspase-8 [K04398; EC 3.4.22.61]
131543330: cellular tumor antigen p53-like [K04451]
ccnb2 (131543753): G2/mitotic-specific cyclin-B2 [K21770]
serpine1 (131544085): plasminogen activator inhibitor 1 [K03982]
ccne1 (131544284): G1/S-specific cyclin-E1 [K06626]
ccnd1 (131544494): G1/S-specific cyclin-D1 isoform X1 [K04503]
zgc:153993 (131544625): apoptosis regulator BAX [K02159]
cd82a (131544956): CD82 molecule a [K06509]
tp73 (131545749): LOW QUALITY PROTEIN: tumor protein p73 [K10148]
gadd45ga (131545764): growth arrest and DNA-damage-inducible, gamma a [K04402]
steap3 (131546950): metalloreductase STEAP3 isoform X1 [K10142; EC 1.16.1.-]
casp10 (131547061): caspase-8 [K04398; EC 3.4.22.61]
rprma (131547264): LOW QUALITY PROTEIN: protein reprimo A [K10128]
ei24 (131548465): etoposide-induced protein 2.4 homolog [K10134]
pmaip1 (131548719): phorbol-12-myristate-13-acetate-induced protein 1 [K10131]
mdm4 (131549214): protein Mdm4 isoform X1 [K10127]
cdk2 (131549328): cyclin-dependent kinase 2 isoform X1 [K02206; EC 2.7.11.22]
gadd45ba (131549350): growth arrest and DNA-damage-inducible, beta a [K04402]
cdk4 (131549489): cyclin-dependent kinase 4 isoform X1 [K02089; EC 2.7.11.22]
zmat3 (131549575): LOW QUALITY PROTEIN: zinc finger matrin-type protein 3 [K10137]
ptenb (131550661): phosphatidylinositol 3,4,5-trisphosphate 3-phosphatase and dual-specificity protein phosphatase PTEN isoform X1 [K01110; EC 3.1.3.16, 3.1.3.48, 3.1.3.67]
aifm2 (131552268): apoptosis-inducing factor 2 [K22745]
perp (131552511): p53 apoptosis effector related to PMP-22 [K10136]
casp3b (131552912): caspase-3b isoform X1 [K02187; EC 3.4.22.56]
ccng1 (131553543): cyclin-G1 [K10145]
sesn4 (131553705): sestrin-3 [K10141]

Name of this pathway: p53 signaling pathway - Onychostoma macrolepis
KEGG pathway omc04115
Class: Cellular Processes > Cell growth and death

p53 activation is induced by a number of stress signals, including DNA damage, oxidative stress and activated oncogenes. The p53 protein is employed as a transcriptional activator of p53-regulated genes. This results in three major outputs; cell cycle arrest, cellular senescence or apoptosis. Other p53-regulated gene functions communicate with adjacent cells, repair the damaged DNA or set up positive and negative feedback loops that enhance or attenuate the functions of the p53 protein and integrate these stress responses with other signal transduction pathways.

## Related pathways
Cell cycle; Apoptosis; Cellular senescence
